Organism: Thellungiella parvula
Source: PlantRegMap
Method: promoter motif matches that lie in conserved elements or pass the FunTFBS conservation filter

Targets with a functional binding site (FunTFBS) (75):
Tp1g25490, Tp7g16390, Tp2g12250, Tp1g04680, Tp1g19010, Tp7g23540, Tp3g03330, Tp2g18970, Tp3g21220, Tp5g07630, Tp7g28890, Tp4g02090, Tp1g22830, Tp3g01740, Tp7g11500, Tp6g37210, Tp5g29250, Tp3g04100, Tp4g21250, Tp2g13940, Tp6g37660, Tp5g27260, Tp7g31730, Tp6g02410, Tp3g03340,
Tp5g26150, Tp1g17870, Tp4g01460, Tp1g38270, Tp2g06100, Tp6g40490, Tp3g07740, Tp5g30780, Tp7g32200, Tp7g27950, Tp6g01990, Tp7g16360, Tp3g32990, Tp1g16450, Tp1g24260, Tp3g06490, Tp5g18490, Tp5g29260, Tp7g00530, Tp7g35320, Tp7g31240, Tp5g35980, Tp2g16080, Tp4g13880, Tp1g18900,
Tp6g26370, Tp5g04910, Tp1g22500, Tp4g20840, Tp1g05570, Tp2g17230, Tp6g37650, Tp7g25690, Tp3g00400, Tp3g16230, Tp3g22730, Tp7g22830, Tp6g20090, Tp6g14530, Tp1g41840, Tp3g06480, Tp2g26500, Tp5g21560, Tp4g11070, Tp3g19170, Tp1g03670, Tp1g08390, Tp5g11590, Tp4g23010, Tp6g36160

Targets with a motif in a conserved element (350):
Tp7g10090, Tp5g03690, Tp2g19390, Tp4g14790, Tp5g02520, Tp7g24230, Tp6g30460, Tp3g03910, Tp1g00020, Tp5g09480, Tp6g39720, Tp1g24390, Tp1g41480, Tp6g37230, Tp5g14300, Tp7g33230, Tp4g01640, Tp1g30640, Tp3g13490, Tp3g06570, Tp7g16100, Tp4g21640, Tp7g36700, Tp1g10700, Tp4g21490,
Tp3g05140, Tp4g27350, Tp3g21780, Tp1g02770, Tp1g41050, Tp6g07560, Tp4g29780, Tp2g00970, Tp3g08830, Tp4g20300, Tp2g04520, Tp5g15750, Tp6g29580, Tp3g05910, Tp2g18250, Tp6g19650, Tp6g25330, Tp2g30450, Tp7g33700, Tp6g31040, Tp1g14430, Tp5g32160, Tp5g23020, Tp6g17980, Tp4g19680,
Tp7g30080, Tp1g30140, Tp7g20280, Tp5g07610, Tp7g15570, Tp5g34210, Tp3g17170, Tp5g13290, Tp5g00360, Tp6g16390, Tp4g25010, Tp1g38320, Tp6g21080, Tp2g22990, Tp3g03250, Tp5g28270, Tp4g14830, Tp3g19320, Tp6g01720, Tp3g02140, Tp7g31070, Tp3g00820, Tp6g13730, Tp6g17990, Tp3g28400,
Tp6g39450, Tp1g19490, Tp6g19710, Tp6g08390, Tp2g30370, Tp6g16830, Tp6g25910, Tp4g29060, Tp6g31430, Tp3g01330, Tp5g00030, Tp6g31830, Tp5g02280, Tp1g21790, Tp7g34320, Tp2g29450, Tp3g05820, Tp3g20140, Tp4g18450, Tp3g22270, Tp3g06260, Tp3g04070, Tp7g35550, Tp1g16660, Tp3g16840,
Tp6g17520, Tp2g03890, Tp5g00420, Tp7g11730, Tp6g02400, Tp1g14240, Tp7g26010, Tp6g01730, Tp5g26790, Tp1g28240, Tp6g18820, Tp6g25920, Tp1g07360, Tp1g28510, Tp1g16900, Tp6g18040, Tp5g32980, Tp2g28050, Tp4g02790, Tp7g23720, Tp5g34120, Tp7g13870, Tp6g34370, Tp5g12980, Tp1g19030,
Tp4g24890, Tp3g13460, Tp1g12700, Tp1g27980, Tp5g26710, Tp4g00300, Tp1g28550, Tp6g03020, Tp5g01570, Tp6g39170, Tp5g14040, Tp7g22220, Tp5g01870, Tp5g29490, Tp6g01700, Tp2g14010, Tp7g20470, Tp7g35880, Tp3g33100, Tp2g01460, Tp3g10120, Tp6g03280, Tp1g23640, Tp4g00470, Tp6g16000,
Tp2g14150, Tp5g31760, Tp2g12390, Tp1g24780, Tp7g00460, Tp6g38960, Tp1g34200, Tp3g06940, Tp4g28380, Tp1g08030, Tp6g25990, Tp4g15690, Tp6g33270, Tp6g12400, Tp5g34340, Tp7g20890, Tp5g08470, Tp4g22260, Tp1g39900, Tp7g12200, Tp6g31970, Tp7g28270, Tp6g31750, Tp3g01340, Tp5g05800,
Tp4g15110, Tp6g33390, Tp3g16730, Tp2g25670, Tp5g12710, Tp2g17150, Tp2g25830, Tp4g26240, Tp6g32170, Tp2g02940, Tp5g26480, Tp6g23760, Tp4g23100, Tp3g15470, Tp3g00430, Tp6g18030, Tp2g12400, Tp1g18660, Tp6g35640, Tp6g20690, Tp3g01770, Tp1g21690, Tp5g04830, Tp1g31440, Tp3g20360,
Tp1g23420, Tp1g02850, Tp2g05090, Tp1g00360, Tp6g19030, Tp6g36060, Tp1g02700, Tp4g08910, Tp5g14980, Tp1g39320, Tp6g26600, Tp6g19900, Tp6g03290, Tp3g08960, Tp3g18830, Tp4g23090, Tp2g22740, Tp3g16280, Tp1g16190, Tp4g20000, Tp7g36160, Tp6g03920, Tp7g32410, Tp6g34540, Tp6g36510,
Tp5g29040, Tp3g06110, Tp5g01250, Tp2g21880, Tp6g35760, Tp5g35950, Tp6g03110, Tp5g33720, Tp7g00120, Tp4g23870, Tp4g15940, Tp4g12760, Tp1g04610, Tp2g22980, Tp6g36860, Tp2g30140, Tp5g08420, Tp4g22300, Tp5g36040, Tp3g33570, Tp4g27550, Tp5g03550, Tp7g32590, Tp2g22070, Tp3g05220,
Tp6g08030, Tp1g03520, Tp4g18200, Tp6g20850, Tp1g13220, Tp5g08380, Tp6g37050, Tp2g20720, Tp3g06840, Tp1g19140, Tp6g20270, Tp4g13920, Tp6g40800, Tp5g35220, Tp5g05590, Tp5g25060, Tp6g39080, Tp1g41460, Tp5g03060, Tp1g08040, Tp7g18230, Tp5g26660, Tp1g18260, Tp4g14920, Tp4g23750,
Tp3g17420, Tp7g00580, Tp5g35840, Tp6g32600, Tp5g00460, Tp7g23580, Tp1g22560, Tp3g29240, Tp6g18910, Tp5g29890, Tp6g38950, Tp7g32110, Tp1g14580, Tp3g07250, Tp7g17900, Tp6g26850, Tp1g40890, Tp3g17870, Tp3g21120, Tp3g02720, Tp2g22840, Tp3g10180, Tp3g28300, Tp3g01660, Tp2g28320,
Tp6g07700, Tp4g15950, Tp1g33770, Tp3g00180, Tp6g23520, Tp2g30550, Tp6g00300, Tp7g37130, Tp5g06330, Tp6g19250, Tp6g24730, Tp3g02710, Tp5g34060, Tp1g01710, Tp5g10000, Tp5g12190, Tp2g12160, Tp7g28170, Tp2g26050, Tp2g22600, Tp6g27940, Tp4g14930, Tp3g18030, Tp5g19910, Tp2g12650,
Tp1g12390, Tp7g12110, Tp5g32640, Tp3g09170, Tp1g36630, Tp1g27100, Tp3g08810, Tp1g27080, Tp5g13520, Tp5g21910, Tp4g00110, Tp7g22230, Tp3g10440, Tp7g26020, Tp6g19910, Tp2g28510, Tp5g31290, Tp5g11810, Tp5g34590, Tp5g25780, Tp2g08590, Tp3g15800, Tp5g00890, Tp5g17930, Tp2g09610

Regulon: Tp3g09350 targets
